Clusters of the STRING functional association network
Organism: Gossypium raimondii

Mixed, incl. TOR complex, and PI3K Cascade: A0A0D2LQU1, A0A0D2M0L9, A0A0D2MAX9, A0A0D2N688, A0A0D2NC86, A0A0D2PJE1, A0A0D2PKM9, A0A0D2PY03, A0A0D2Q2M8, A0A0D2Q675, A0A0D2QGP2, A0A0D2QHK4, A0A0D2QQ70, A0A0D2QQW7, A0A0D2R355, A0A0D2R619, A0A0D2RBE9, A0A0D2RLN9, A0A0D2T2C9, A0A0D2TJ22, A0A0D2TXX0, A0A0D2U1I1, A0A0D2USB0, A0A0D2V3K3, A0A0D2VDF4
Mixed, incl. TOR complex, and Sugar-tranasporters, 12 TM: A0A0D2LQU1, A0A0D2M0L9, A0A0D2N688, A0A0D2PJE1, A0A0D2PKM9, A0A0D2PY03, A0A0D2Q2M8, A0A0D2QGP2, A0A0D2QHK4, A0A0D2QQW7, A0A0D2R355, A0A0D2R619, A0A0D2RBE9, A0A0D2RLN9, A0A0D2T2C9, A0A0D2TJ22, A0A0D2TXX0, A0A0D2U1I1, A0A0D2USB0, A0A0D2V3K3
Mixed, incl. TOR complex, and Sugar-tranasporters, 12 TM: A0A0D2LQU1, A0A0D2M0L9, A0A0D2N688, A0A0D2PJE1, A0A0D2PKM9, A0A0D2PY03, A0A0D2Q2M8, A0A0D2QGP2, A0A0D2QHK4, A0A0D2R355, A0A0D2R619, A0A0D2RLN9, A0A0D2T2C9, A0A0D2TJ22, A0A0D2V3K3
TOR complex, and Choline/ethanolamine kinase: A0A0D2N688, A0A0D2PJE1, A0A0D2PKM9, A0A0D2PY03, A0A0D2QGP2, A0A0D2QHK4, A0A0D2R355, A0A0D2R619, A0A0D2RLN9, A0A0D2T2C9
TOR complex: A0A0D2N688, A0A0D2PY03, A0A0D2QHK4, A0A0D2R619, A0A0D2RLN9
Box H/ACA snoRNA binding: A0A0D2LS28, A0A0D2PYF2, A0A0D2QR97, A0A0D2R930, A0A0D2RA46, A0A0D2SP68, A0A0D2ULR9
Mixed, incl. FKBP-type peptidyl-prolyl cis-trans isomerase domain, and Protein of unknown function (DUF3675): A0A0D2LWL2, A0A0D2N2P3, A0A0D2NEI3, A0A0D2NJX3, A0A0D2NL53, A0A0D2PFB1, A0A0D2PLV4, A0A0D2PTZ7, A0A0D2Q407, A0A0D2Q4W5, A0A0D2Q5R8, A0A0D2QBD1, A0A0D2QBH2, A0A0D2QTC2, A0A0D2R3L5, A0A0D2R7R3, A0A0D2R8H2, A0A0D2RRA5, A0A0D2RUG8, A0A0D2RXH0, A0A0D2S1I9, A0A0D2SFG5, A0A0D2SM28, A0A0D2SWZ6, A0A0D2TN37, A0A0D2UFW7
Mixed, incl. FKBP-type peptidyl-prolyl cis-trans isomerase, and Cyclophilin-type peptidyl-prolyl cis-trans isomerase, E. coli cyclophilin A-like: A0A0D2NEI3, A0A0D2NJX3, A0A0D2NL53, A0A0D2PFB1, A0A0D2PTZ7, A0A0D2Q407, A0A0D2Q4W5, A0A0D2Q5R8, A0A0D2QBD1, A0A0D2QBH2, A0A0D2R3L5, A0A0D2R7R3, A0A0D2RRA5, A0A0D2RUG8, A0A0D2RXH0, A0A0D2SFG5, A0A0D2SWZ6, A0A0D2TN37, A0A0D2UFW7
FKBP-type peptidyl-prolyl cis-trans isomerase, and Cyclophilin-type peptidyl-prolyl cis-trans isomerase, E. coli cyclophilin A-like: A0A0D2NEI3, A0A0D2NL53, A0A0D2PFB1, A0A0D2Q4W5, A0A0D2Q5R8, A0A0D2QBD1, A0A0D2QBH2, A0A0D2R3L5, A0A0D2RUG8, A0A0D2RXH0, A0A0D2SFG5, A0A0D2SWZ6, A0A0D2UFW7
FKBP-type peptidyl-prolyl cis-trans isomerase domain: A0A0D2NEI3, A0A0D2QBH2, A0A0D2R3L5, A0A0D2RUG8, A0A0D2SFG5, A0A0D2SWZ6, A0A0D2UFW7
Autophagy: A0A0D2M2P1, A0A0D2MPN5, A0A0D2MYN9, A0A0D2N229, A0A0D2N790, A0A0D2N8S5, A0A0D2NNM7, A0A0D2P8Z0, A0A0D2PUZ6, A0A0D2PYI0, A0A0D2Q8J8, A0A0D2Q9L6, A0A0D2QQ64, A0A0D2QR76, A0A0D2QRS5, A0A0D2QRU6, A0A0D2QUD2, A0A0D2QVE1, A0A0D2QW31, A0A0D2QYS4, A0A0D2QYV0, A0A0D2R1D0, A0A0D2R2D2, A0A0D2R3V7, A0A0D2RBC3, A0A0D2RF39, A0A0D2RKP8, A0A0D2RSY8, A0A0D2RUV2, A0A0D2S099, A0A0D2S0M9, A0A0D2SAA2, A0A0D2SE57, A0A0D2SXS0, A0A0D2SXT5, A0A0D2SY87, A0A0D2T2M5, A0A0D2TB78, A0A0D2TD18, A0A0D2TDB7, A0A0D2TGI4, A0A0D2THL0, A0A0D2THL4, A0A0D2TQ23, A0A0D2TR54, A0A0D2TUX9, A0A0D2U097, A0A0D2U7A2, A0A0D2UC27, A0A0D2ULP2, A0A0D2UN84, A0A0D2V114, A0A0D2V4V1, A0A0D2VDA9, A0A0D2VGL8, A0A0D2W4L8
Autophagy - other, and Autophagy of nucleus: A0A0D2M2P1, A0A0D2MYN9, A0A0D2N229, A0A0D2N790, A0A0D2N8S5, A0A0D2NNM7, A0A0D2P8Z0, A0A0D2PUZ6, A0A0D2PYI0, A0A0D2Q8J8, A0A0D2QQ64, A0A0D2QR76, A0A0D2QRU6, A0A0D2QUD2, A0A0D2QVE1, A0A0D2QW31, A0A0D2QYS4, A0A0D2QYV0, A0A0D2R2D2, A0A0D2R3V7, A0A0D2RBC3, A0A0D2RF39, A0A0D2RKP8, A0A0D2RSY8, A0A0D2RUV2, A0A0D2S099, A0A0D2S0M9, A0A0D2SAA2, A0A0D2SE57, A0A0D2SXS0, A0A0D2SXT5, A0A0D2T2M5, A0A0D2TB78, A0A0D2TD18, A0A0D2TDB7, A0A0D2TGI4, A0A0D2THL0, A0A0D2THL4, A0A0D2TQ23, A0A0D2TR54, A0A0D2TUX9, A0A0D2U097, A0A0D2U7A2, A0A0D2UC27, A0A0D2ULP2, A0A0D2UN84, A0A0D2V114, A0A0D2V4V1, A0A0D2VDA9, A0A0D2VGL8, A0A0D2W4L8
Autophagy - other, and Lysosomal microautophagy: A0A0D2M2P1, A0A0D2MYN9, A0A0D2N790, A0A0D2N8S5, A0A0D2NNM7, A0A0D2P8Z0, A0A0D2PUZ6, A0A0D2PYI0, A0A0D2Q8J8, A0A0D2QR76, A0A0D2QRU6, A0A0D2QUD2, A0A0D2QVE1, A0A0D2QW31, A0A0D2QYS4, A0A0D2QYV0, A0A0D2R3V7, A0A0D2RBC3, A0A0D2RF39, A0A0D2RKP8, A0A0D2RSY8, A0A0D2RUV2, A0A0D2S099, A0A0D2S0M9, A0A0D2SAA2, A0A0D2SE57, A0A0D2SXS0, A0A0D2SXT5, A0A0D2T2M5, A0A0D2TB78, A0A0D2TD18, A0A0D2TDB7, A0A0D2TGI4, A0A0D2THL0, A0A0D2THL4, A0A0D2TQ23, A0A0D2TR54, A0A0D2TUX9, A0A0D2U7A2, A0A0D2UC27, A0A0D2ULP2, A0A0D2UN84, A0A0D2V114, A0A0D2V4V1, A0A0D2VDA9, A0A0D2VGL8
Autophagy - other, and Lysosomal microautophagy: A0A0D2M2P1, A0A0D2MYN9, A0A0D2N790, A0A0D2N8S5, A0A0D2NNM7, A0A0D2P8Z0, A0A0D2PUZ6, A0A0D2PYI0, A0A0D2Q8J8, A0A0D2QR76, A0A0D2QRU6, A0A0D2QUD2, A0A0D2QVE1, A0A0D2QW31, A0A0D2QYS4, A0A0D2QYV0, A0A0D2R3V7, A0A0D2RBC3, A0A0D2RF39, A0A0D2RKP8, A0A0D2RSY8, A0A0D2RUV2, A0A0D2S099, A0A0D2S0M9, A0A0D2SAA2, A0A0D2SE57, A0A0D2SXS0, A0A0D2SXT5, A0A0D2T2M5, A0A0D2TB78, A0A0D2TD18, A0A0D2TDB7, A0A0D2TGI4, A0A0D2THL0, A0A0D2TR54, A0A0D2TUX9, A0A0D2UC27, A0A0D2UN84, A0A0D2V114, A0A0D2V4V1, A0A0D2VGL8
Autophagy, and Phosphatidylinositol 3-kinase complex, class III, type I: A0A0D2MYN9, A0A0D2N790, A0A0D2N8S5, A0A0D2PYI0, A0A0D2Q8J8, A0A0D2QR76, A0A0D2QRU6, A0A0D2QUD2, A0A0D2QVE1, A0A0D2QYS4, A0A0D2QYV0, A0A0D2R3V7, A0A0D2RF39, A0A0D2RKP8, A0A0D2RSY8, A0A0D2S099, A0A0D2S0M9, A0A0D2SAA2, A0A0D2SE57, A0A0D2SXT5, A0A0D2T2M5, A0A0D2TGI4, A0A0D2TR54, A0A0D2TUX9, A0A0D2UC27, A0A0D2UN84, A0A0D2VGL8
Autophagy, and Autophagy protein 16 (ATG16): A0A0D2PYI0, A0A0D2QR76, A0A0D2QRU6, A0A0D2QVE1, A0A0D2QYS4, A0A0D2QYV0, A0A0D2RKP8, A0A0D2S099, A0A0D2S0M9, A0A0D2SAA2, A0A0D2SE57, A0A0D2SXT5, A0A0D2TGI4, A0A0D2TR54, A0A0D2TUX9, A0A0D2UN84, A0A0D2VGL8
Autophagy, and Autophagy protein 16 (ATG16): A0A0D2PYI0, A0A0D2QR76, A0A0D2QRU6, A0A0D2QVE1, A0A0D2QYS4, A0A0D2QYV0, A0A0D2S0M9, A0A0D2SAA2, A0A0D2TGI4, A0A0D2TR54, A0A0D2UN84
Autophagy-related protein 3, and Isopeptide bond: A0A0D2QRU6, A0A0D2QVE1, A0A0D2QYV0, A0A0D2SAA2, A0A0D2TGI4, A0A0D2UN84
Phosphatidylinositol 3-kinase complex, class III, type I, and Phox homology: A0A0D2MYN9, A0A0D2N790, A0A0D2Q8J8, A0A0D2RSY8, A0A0D2UC27
Selective autophagy, and Autophagy-related protein 9: A0A0D2M2P1, A0A0D2P8Z0, A0A0D2PUZ6, A0A0D2RBC3, A0A0D2RUV2, A0A0D2SXS0, A0A0D2TB78, A0A0D2TD18, A0A0D2TDB7, A0A0D2THL0, A0A0D2V114, A0A0D2V4V1
Atg1/ULK1 kinase complex, and Serine/threonine-protein kinase Atg1-like: A0A0D2RBC3, A0A0D2TB78, A0A0D2TD18, A0A0D2THL0, A0A0D2V4V1
Protein ufmylation: A0A0D2PAS3, A0A0D2PKB5, A0A0D2R1A4, A0A0D2SJQ0, A0A0D2T3Z0, A0A0D2UV15
Mixed, incl. Apical plasma membrane: A0A0D2R022, A0A0D2RSY2, A0A0D2T249, A0A0D2TTT6, A0A0D2VA34
Mixed, incl. Voltage-dependent anion channel, and Cellular response to carbon dioxide: A0A0D2P2Q5, A0A0D2PAF5, A0A0D2PW26, A0A0D2QKC9, A0A0D2QSA3, A0A0D2QUV7, A0A0D2R0X7, A0A0D2RG33, A0A0D2RJ40, A0A0D2RLY0, A0A0D2RP32, A0A0D2RX26, A0A0D2S329, A0A0D2S524, A0A0D2S7X9, A0A0D2SAH5, A0A0D2ST08, A0A0D2SXA1, A0A0D2SXF6, A0A0D2T077, A0A0D2T0F7, A0A0D2T831, A0A0D2UTW6, A0A0D2VDU7, A0A0D2VZE5
Mixed, incl. Voltage-dependent anion channel, and Cellular response to carbon dioxide: A0A0D2P2Q5, A0A0D2PAF5, A0A0D2QKC9, A0A0D2QSA3, A0A0D2RG33, A0A0D2RJ40, A0A0D2RLY0, A0A0D2RX26, A0A0D2S329, A0A0D2S524, A0A0D2S7X9, A0A0D2ST08, A0A0D2SXA1, A0A0D2SXF6, A0A0D2T077, A0A0D2T0F7, A0A0D2UTW6, A0A0D2VDU7, A0A0D2VZE5
Mixed, incl. Response to carbon dioxide, and Voltage-dependent anion channel: A0A0D2P2Q5, A0A0D2PAF5, A0A0D2QKC9, A0A0D2QSA3, A0A0D2RJ40, A0A0D2RLY0, A0A0D2RX26, A0A0D2S329, A0A0D2S524, A0A0D2S7X9, A0A0D2SXA1, A0A0D2T077, A0A0D2T0F7, A0A0D2VDU7
Cellular response to carbon dioxide, and Voltage-dependent anion channel: A0A0D2P2Q5, A0A0D2QKC9, A0A0D2S329, A0A0D2S524, A0A0D2T077, A0A0D2T0F7
Mixed, incl. Ricin B-like lectin EULS3-like, and IPT domain: A0A0D2QSA3, A0A0D2RJ40, A0A0D2RLY0, A0A0D2RX26, A0A0D2S7X9, A0A0D2VDU7
Voltage-dependent anion channel, and K+ potassium transporter: A0A0D2RG33, A0A0D2ST08, A0A0D2SXF6, A0A0D2UTW6, A0A0D2VZE5
Response to herbicide, and SPX domain-containing protein: A0A0D2PW26, A0A0D2QUV7, A0A0D2R0X7, A0A0D2RP32, A0A0D2SAH5, A0A0D2T831
Mixed, incl. ABC1 atypical kinase-like domain, and Partial alpha/beta-hydrolase lipase region: A0A0D2NHR0, A0A0D2PVT0, A0A0D2PXQ5, A0A0D2Q0N9, A0A0D2QA13, A0A0D2QFL3, A0A0D2QSA9, A0A0D2R770, A0A0D2RNJ2, A0A0D2S4R8, A0A0D2SBY9, A0A0D2SPD0, A0A0D2SVK0, A0A0D2SXH5, A0A0D2T2I0, A0A0D2T3H8, A0A0D2T9R6, A0A0D2TH81, A0A0D2TJK8, A0A0D2TRP8, A0A0D2TTE7, A0A0D2TWZ1, A0A0D2UUZ1, A0A0D2V094, A0A0D2VBR1
Mixed, incl. ABC1 atypical kinase-like domain, and Regulation of protein targeting: A0A0D2PVT0, A0A0D2PXQ5, A0A0D2Q0N9, A0A0D2QA13, A0A0D2QFL3, A0A0D2QSA9, A0A0D2R770, A0A0D2SPD0, A0A0D2SVK0, A0A0D2SXH5, A0A0D2T2I0, A0A0D2T3H8, A0A0D2TH81, A0A0D2TRP8, A0A0D2TTE7, A0A0D2TWZ1, A0A0D2UUZ1, A0A0D2V094, A0A0D2VBR1
Mixed, incl. Regulation of protein targeting, and ABC1 atypical kinase-like domain: A0A0D2PVT0, A0A0D2PXQ5, A0A0D2QA13, A0A0D2QFL3, A0A0D2R770, A0A0D2SVK0, A0A0D2SXH5, A0A0D2T2I0, A0A0D2TH81, A0A0D2TRP8, A0A0D2TTE7, A0A0D2TWZ1, A0A0D2V094
Mixed, incl. Regulation of protein targeting, and ABC1 atypical kinase-like domain: A0A0D2PVT0, A0A0D2PXQ5, A0A0D2QA13, A0A0D2R770, A0A0D2SVK0, A0A0D2SXH5, A0A0D2TWZ1, A0A0D2V094
Mixed, incl. Partial alpha/beta-hydrolase lipase region, and Kinesin-like protein KIF15/KIN-12: A0A0D2NHR0, A0A0D2RNJ2, A0A0D2S4R8, A0A0D2SBY9, A0A0D2T9R6, A0A0D2TJK8
Mixed, incl. Plant galacturonosyltransferase GAUT, and Regulator of chromosome condensation, RCC1: A0A0D2N1G9, A0A0D2S2D2, A0A0D2T1X6, A0A0D2TFJ1, A0A0D2TH64
Mixed, incl. Polycistronic mRNA processing, and DNA binding protein S1FA: A0A0D2NJS2, A0A0D2PVV1, A0A0D2QIR0, A0A0D2QVH2, A0A0D2TN43
Mixed, incl. Peptidyl-threonine dephosphorylation, and L-phenylalanine biosynthetic process: A0A0D2LRC8, A0A0D2MWF5, A0A0D2MZ67, A0A0D2N1E9, A0A0D2NMS4, A0A0D2NUW1, A0A0D2NXX0, A0A0D2P7P7, A0A0D2PDE4, A0A0D2PHD2, A0A0D2PKM6, A0A0D2PND6, A0A0D2PRY5, A0A0D2PVA1, A0A0D2PWV7, A0A0D2PXK3, A0A0D2PY80, A0A0D2Q218, A0A0D2QER6, A0A0D2QLF3, A0A0D2QU31, A0A0D2QUP3, A0A0D2QV91, A0A0D2QWZ1, A0A0D2R077, A0A0D2R1T9, A0A0D2RAD8, A0A0D2RT92, A0A0D2RVA9, A0A0D2S3B5, A0A0D2S6H0, A0A0D2SD79, A0A0D2SFC1, A0A0D2SJX7, A0A0D2SNB9, A0A0D2SR79, A0A0D2STI4, A0A0D2T910, A0A0D2THU2, A0A0D2TJI8, A0A0D2TLP8, A0A0D2TV24, A0A0D2U434, A0A0D2UGZ3, A0A0D2UY81, A0A0D2VDZ7, A0A0D2VYH0
Mixed, incl. Peptidyl-threonine dephosphorylation, and Fusaric acid resistance protein-like: A0A0D2MWF5, A0A0D2MZ67, A0A0D2NMS4, A0A0D2NUW1, A0A0D2PDE4, A0A0D2PHD2, A0A0D2PKM6, A0A0D2PND6, A0A0D2PRY5, A0A0D2PWV7, A0A0D2PY80, A0A0D2QER6, A0A0D2QUP3, A0A0D2QV91, A0A0D2QWZ1, A0A0D2R077, A0A0D2R1T9, A0A0D2RT92, A0A0D2RVA9, A0A0D2S3B5, A0A0D2S6H0, A0A0D2SFC1, A0A0D2SJX7, A0A0D2SNB9, A0A0D2SR79, A0A0D2STI4, A0A0D2T910, A0A0D2THU2, A0A0D2TJI8, A0A0D2TLP8, A0A0D2TV24, A0A0D2U434, A0A0D2UGZ3, A0A0D2VDZ7, A0A0D2VYH0
Peptidyl-threonine dephosphorylation, and Ribosomal L18 of archaea, bacteria, mitoch. and chloroplast: A0A0D2MWF5, A0A0D2NMS4, A0A0D2NUW1, A0A0D2PHD2, A0A0D2PKM6, A0A0D2PND6, A0A0D2PWV7, A0A0D2QER6, A0A0D2RT92, A0A0D2S3B5, A0A0D2SJX7, A0A0D2SNB9, A0A0D2SR79, A0A0D2STI4, A0A0D2T910, A0A0D2THU2, A0A0D2TLP8, A0A0D2U434, A0A0D2VDZ7, A0A0D2VYH0
